Disease: holoprosencephaly 9
Species: Mus musculus
Database: Rat Genome Database disease ontology annotations
Description: A holoprosencephaly that has material basis in heterozygous mutation in the GLI2 gene on chromosome 2q14.
Identifier: DOID:0110873
Synonyms: HOLOPROSENCEPHALY WITH MICROPHTHALMIA AND FIRST BRANCHIAL ARCH ANOMALIES; HPE9; Pituitary Anomalies with Holoprosencephaly-Like Features
Parent terms: is a autosomal dominant disease; is a polydactyly; is a holoprosencephaly; is a hypopituitarism
Evidence codes: ISO sequence orthology

Genes annotated directly (5):
- Pkd2 (polycystin 2, transient receptor potential cation channel): ISO from ClinVar
- Pomt2 (protein-O-mannosyltransferase 2): ISO from ClinVar PMID:17576681
- Lama1 (laminin, alpha 1): ISO from ClinVar PMID:25105227
- Gli2 (GLI-Kruppel family member GLI2): ISO from CTD; ISO from OMIM; ISO from ClinVar PMID:10725236
- Cep290 (centrosomal protein 290): ISO from ClinVar PMID:16199547
